Organism: Mus musculus (translated from human by orthology)

Regulation collected from pathway and interaction resources:
1. Map3k1 acts on [this gene product] [PhosphoPoint, SPIKE; PMID 14743216]
2. Map3k14 (Mitogen-activated protein kinase kinase kinase 14) acts on [this gene product] [PhosphoPoint, SPIKE; PMID 14743216]
3. Binding partners, no direction known: Rgs17 [HuRI, IntAct; PMID 25416956, 32296183]; Rpl11 [HINT, IntAct; PMID 32669547, 33961781, 35271311, 37020024, 30021884]

Target: Rpl10a
Identifier: Q5XJF6